L-histidine degradation into L-glutamate in Parabacteroides chinchillae

Class: Amino-acid degradation. Proteins placed by automatic annotation (unreviewed entries).

Sub-pathway: N-formimidoyl-L-glutamate from L-histidine
Step 1 of 3: histidine ammonia-lyase (EC 4.3.1.3). Genes: SAMN05444001_10427 (A0A8G2F3M8)
  L-histidine = trans-urocanate + NH4(+) [RHEA:21232]
Step 3 of 3: imidazolonepropionase (EC 3.5.2.7). Genes: hutI (SAMN05444001_10429, A0A8G2BUY6)
  4-imidazolone-5-propanoate + H2O = N-formimidoyl-L-glutamate [RHEA:23660]

Not placed at a step:
Other members. Genes: SAMN05444001_10430 (A0A8G2BUY2), SAMN05444001_10431 (A0A8G2BUY4)
